Acidiphilium multivorum AIU301
==============================

Carbohydrate-active enzymes of this genome, by CAZy family (locus or protein name [GenBank protein]).
Taxonomy ID: 926570
Lineage: cellular organisms; Bacteria; Pseudomonadati; Pseudomonadota; Alphaproteobacteria; Acetobacterales; Acidocellaceae; Acidiphilium; Acidiphilium multivorum
Glycoside Hydrolases (GH) in 23 proteins; GlycosylTransferases (GT) in 74 proteins; Carbohydrate Esterases (CE) in 3 proteins; Carbohydrate-Binding Modules (CBM) in 3 proteins

GH3 (2): ACMV_06430 [BAJ79990.1]; ACMV_09360 (probable fragment) [BAJ80283.1]
GH8 (1): ACMV_06450 (BcsZ) [BAJ79992.1]
GH13 (2): ACMV_32740 [BAJ82621.1]; ACMV_32730 [BAJ82620.1]
GH15 (1): ACMV_13110 [BAJ80658.1]
GH17 (1): ACMV_31760 [BAJ82523.1]
GH17+GT2 (1): ACMV_23910 [BAJ81738.1]
GH23 (5): ACMV_21520 [BAJ81499.1]; ACMV_04210 [BAJ79768.1]; ACMV_08320 [BAJ80179.1]; ACMV_29830 [BAJ82330.1]; ACMV_26510 (fragment) [BAJ81998.1]
GH24 (1): ACMV_10350 [BAJ80382.1]
GH77 (1): ACMV_32770 (MalQ) [BAJ82624.1]
GH102 (1): ACMV_01640 [BAJ79511.1]
GH103 (1): ACMV_09190 [BAJ80266.1]
GHnc (4): ACMV_10250 [BAJ80372.1]; ACMV_32370 [BAJ82584.1]; ACMV_P1_01480 (Virb1) [BAJ82944.1]; ACMV_P2_00670 (Virb1) [BAJ83147.1]
GT1 (1): ACMV_02290 [BAJ79576.1]
GT2 (18): ACMV_27450 [BAJ82092.1]; ACMV_01450 [BAJ79492.1]; ACMV_06440 (BcsA) [BAJ79991.1]; ACMV_13370 [BAJ80684.1]; ACMV_06600 [BAJ80007.1]; ACMV_11480 [BAJ80495.1]; ACMV_12590 [BAJ80606.1]; ACMV_13400 [BAJ80687.1]; ACMV_18590 [BAJ81206.1]; ACMV_21470 [BAJ81494.1]; ACMV_24570 (possible fragment) [BAJ81804.1]; ACMV_32790 [BAJ82626.1]; ACMV_00960 [BAJ79443.1]; ACMV_09110 [BAJ80258.1]; ACMV_15640 [BAJ80911.1]; ACMV_18600 [BAJ81207.1]; ACMV_P4_00260 (fragment) [BAJ83236.1]; ACMV_P4_00280 [BAJ83238.1]
GT2+GT2 (1): ACMV_32600 [BAJ82607.1]
GT2+GT4 (1): ACMV_24310 [BAJ81778.1]
GT2+GTnc (1): ACMV_21380 [BAJ81485.1]
GT4 (24): ACMV_03210 [BAJ79668.1]; ACMV_21360 [BAJ81483.1]; ACMV_33050 [BAJ82652.1]; ACMV_18500 [BAJ81197.1]; ACMV_03220 [BAJ79669.1]; ACMV_14100 [BAJ80757.1]; ACMV_02910 (LpsE) [BAJ79638.1]; ACMV_02310 [BAJ79578.1]; ACMV_33130 [BAJ82660.1]; ACMV_32630 [BAJ82610.1]; ACMV_00250 [BAJ79372.1]; ACMV_02300 [BAJ79577.1]; ACMV_18520 [BAJ81199.1]; ACMV_18530 [BAJ81200.1]; ACMV_24410 [BAJ81788.1]; ACMV_03200 [BAJ79667.1]; ACMV_10590 [BAJ80406.1]; ACMV_11090 [BAJ80456.1]; ACMV_13390 (fragment) [BAJ80686.1]; ACMV_13480 [BAJ80695.1]; ACMV_18580 [BAJ81205.1]; ACMV_32470 [BAJ82594.1]; ACMV_32480 [BAJ82595.1]; ACMV_32820 (fragment) [BAJ82629.1]
GT4+GT2 (1): ACMV_12540 [BAJ80601.1]
GT4+GT4 (1): ACMV_02530 [BAJ79600.1]
GT4+GT4+GT4 (1): ACMV_32800 (fragment) [BAJ82627.1]
GT5 (1): ACMV_01570 (GlgA) [BAJ79504.1]
GT9 (2): ACMV_24420 [BAJ81789.1]; ACMV_02900 [BAJ79637.1]
GT19 (1): ACMV_00400 (LpxB) [BAJ79387.1]
GT20 (1): ACMV_10480 (OtsA) [BAJ80395.1]
GT21 (1): ACMV_20760 [BAJ81423.1]
GT26 (1): ACMV_15620 [BAJ80909.1]
GT28 (1): ACMV_00870 (MurG) [BAJ79434.1]
GT30 (1): ACMV_12180 [BAJ80565.1]
GT35 (1): ACMV_01550 (GlgP) [BAJ79502.1]
GT41 (1): ACMV_01290 [BAJ79476.1]
GT51 (1): ACMV_17310 (MrcA) [BAJ81078.1]
GT119 (2): ACMV_12100 (RodA) [BAJ80557.1]; ACMV_00860 (FtsW) [BAJ79433.1]
GT121 (1): ACMV_33030 [BAJ82650.1]
GTnc (5): ACMV_04740 [BAJ79821.1]; ACMV_04730 [BAJ79820.1]; ACMV_06650 [BAJ80012.1]; ACMV_13960 [BAJ80743.1]; ACMV_29940 [BAJ82341.1]
GTnc+GTnc (1): ACMV_04770 (fragment) [BAJ79824.1]
CE4 (1): ACMV_07330 [BAJ80080.1]
CE9 (1): ACMV_14670 (NagA/MurQ) [BAJ80814.1]
CE11 (1): ACMV_06260 (LpxC) [BAJ79973.1]
CBM48+GH13 (2): ACMV_32760 (GlgX) [BAJ82623.1]; ACMV_32750 (GlgB) [BAJ82622.1]
CBM50 (1): ACMV_30160 [BAJ82363.1]